L-leucine biosynthesis in Thiemannella venezuelensis

Class: Amino-acid biosynthesis. Proteins placed by automatic annotation (unreviewed entries).

Sub-pathway: L-leucine from 3-methyl-2-oxobutanoate
Step 1 of 4: 2-isopropylmalate synthase (EC 2.3.3.13). Genes: leuA (FHS22_001198, A0A841CXA6), leuA (FHS22_003768, A0A841D7L5)
  3-methyl-2-oxobutanoate + acetyl-CoA + H2O = (2S)-2-isopropylmalate + CoA + H(+) [RHEA:21524]
Step 2 of 4: 3-isopropylmalate dehydratase (EC 4.2.1.33). Genes: leuD (FHS22_002354, A0A841D026), leuC (FHS22_002353, A0A841D0P6)
  (2R,3S)-3-isopropylmalate = (2S)-2-isopropylmalate [RHEA:32287]
Step 4 of 4: branched-chain-amino-acid transaminase (EC 2.6.1.42). Genes: FHS22_002339 (A0A841D4H3)
  L-valine + 2-oxoglutarate = 3-methyl-2-oxobutanoate + L-glutamate [RHEA:24813]
  L-leucine + 2-oxoglutarate = 4-methyl-2-oxopentanoate + L-glutamate [RHEA:18321]
  L-isoleucine + 2-oxoglutarate = (S)-3-methyl-2-oxopentanoate + L-glutamate [RHEA:24801]
